3-deoxy-D-manno-octulosonate biosynthesis in Elusimicrobium minutum Pei191

Class: Carbohydrate biosynthesis. Proteins placed by automatic annotation (unreviewed entries).

Sub-pathway: 3-deoxy-D-manno-octulosonate from D-ribulose 5-phosphate
Step 2 of 3: 3-deoxy-8-phosphooctulonate synthase (EC 2.5.1.55). Genes: kdsA (Emin_0593, B2KC21)
  D-arabinose 5-phosphate + phosphoenolpyruvate + H2O = 3-deoxy-alpha-D-manno-2-octulosonate-8-phosphate + phosphate [RHEA:14053]
